Pyridoxal phosphate biosynthesis in Candidatus Desulforudis audaxviator MP104C

Genome GCF_000018425.1 (Clostridia); 3 of 8 orthologous groups present.

- dxs, Deoxyxylulose-5-phosphate synthase (COG1154; EC 2.2.1.7): DAUD_RS05165 (WP_012302125.1, 634 aa)
  D-glyceraldehyde 3-phosphate + pyruvate + H(+) = 1-deoxy-D-xylulose 5-phosphate + CO2
- SNZ1, Pyridoxal 5'-phosphate synthase subunit PdxS (COG0214; EC 4.3.3.6): DAUD_RS00045 (WP_012301172.1, 294 aa)
  aldehydo-D-ribose 5-phosphate + D-glyceraldehyde 3-phosphate + L-glutamine = pyridoxal 5'-phosphate + L-glutamate + phosphate + 3 H2O + H(+)
- SNZ2, Pyridoxal 5'-phosphate synthase subunit PdxT (glutamine amidotransferase) (COG0311; EC 4.3.3.6): DAUD_RS00050 (WP_012301173.1, 189 aa)
  aldehydo-D-ribose 5-phosphate + D-glyceraldehyde 3-phosphate + L-glutamine = pyridoxal 5'-phosphate + L-glutamate + phosphate + 3 H2O + H(+)
Not found in this genome: PdxB (COG1052), pdxA (COG1995), pdxJ (COG0854), pdxK (COG2240), pdxH (COG0259)
